# Photosynthesis > photophosphorylation > chlororespiration > NADH dehydrogenase-like (NDH) complex > membrane subcomplex M > component NdhC

Organism: Cenchrus purpureus
Source: MapMan bin assignment (PLAZA 5.0)

Genes assigned to this bin (2):
- GWHGAORA030151
- GWHGAORA054673

Identifier: 1.1.8.1.1.3
Parent bin: Photosynthesis > photophosphorylation > chlororespiration > NADH dehydrogenase-like (NDH) complex > membrane subcomplex M
